NAD(+) biosynthesis in Mus caroli

Class: Cofactor biosynthesis. Proteins placed by automatic annotation (unreviewed entries).

Sub-pathway: nicotinamide D-ribonucleotide from 5-phospho-alpha-D-ribose 1-diphosphate and nicotinamide
Step 1 of 1: nicotinamide phosphoribosyltransferase (EC 2.4.2.12). Genes: Nampt (A0A6P5QUD4)
  beta-nicotinamide D-ribonucleotide + diphosphate = 5-phospho-alpha-D-ribose 1-diphosphate + nicotinamide + H(+) [RHEA:16149]

Sub-pathway: nicotinate D-ribonucleotide from nicotinate
Step 1 of 1: nicotinate phosphoribosyltransferase (EC 6.3.4.21). Genes: Naprt (A0A6P5R3J5)
  5-phospho-alpha-D-ribose 1-diphosphate + nicotinate + ATP + H2O = nicotinate beta-D-ribonucleotide + ADP + phosphate + diphosphate [RHEA:36163]

Sub-pathway: quinolinate from L-kynurenine
Step 1 of 3: kynurenine 3-monooxygenase (EC 1.14.13.9). Genes: Kmo (A0A6P5Q7T4)
  L-kynurenine + NADPH + O2 + H(+) = 3-hydroxy-L-kynurenine + NADP(+) + H2O [RHEA:20545]
Step 2 of 3: kynureninase (EC 3.7.1.3). Genes: Kynu (A0A6P7RHV3)
  L-kynurenine + H2O = anthranilate + L-alanine + H(+) [RHEA:16813]
  3-hydroxy-L-kynurenine + H2O = 3-hydroxyanthranilate + L-alanine + H(+) [RHEA:25143]
Step 3 of 3: 3-hydroxyanthranilate 3,4-dioxygenase (EC 1.13.11.6). Genes: Haao (A0A6P5R8C8)
  3-hydroxyanthranilate + O2 = (2Z,4Z)-2-amino-3-carboxymuconate 6-semialdehyde [RHEA:17953]

Sub-pathway: nicotinate D-ribonucleotide from quinolinate
Step 1 of 1: nicotinate-nucleotide diphosphorylase (carboxylating) (EC 2.4.2.19). Genes: Qprt (A0A6P5PVH5)
  nicotinate beta-D-ribonucleotide + CO2 + diphosphate = quinolinate + 5-phospho-alpha-D-ribose 1-diphosphate + 2 H(+) [RHEA:12733]

Sub-pathway: deamido-NAD(+) from nicotinate D-ribonucleotide
Step 1 of 1: nicotinate-nucleotide adenylyltransferase (EC 2.7.7.18); nicotinamide-nucleotide adenylyltransferase (EC 2.7.7.1). Genes: Nmnat1 (A0A6P5PDX3), Nmnat3 (A0A6P5Q5L4), Nmnat2 (A0A6P5QI57)
  nicotinate beta-D-ribonucleotide + ATP + H(+) = deamido-NAD(+) + diphosphate [RHEA:22860]
  beta-nicotinamide D-ribonucleotide + ATP + H(+) = diphosphate + NAD(+) [RHEA:21360]

Sub-pathway: NAD(+) from deamido-NAD(+) (L-Gln route)
Step 1 of 1: NAD(+) synthase (glutamine-hydrolyzing) (EC 6.3.5.1). Genes: Nadsyn1 (A0A6P5PZ54)
  deamido-NAD(+) + L-glutamine + ATP + H2O = L-glutamate + AMP + diphosphate + NAD(+) + H(+) [RHEA:24384]
